Synthesis of DNA

Organism: Nicotiana attenuata
Source: Plant Reactome R-NAT-9675868; GO: DNA replication (GO:0006260)

Inferred computationally, by protein orthology, from the curated rice pathway; names of forms and residue numbers follow that pathway's proteins.

Parent pathway: S phase
Sub-pathways:
- DNA replication Initiation (followed by: DNA strand Elongation)
- DNA strand Elongation (followed by: Maturation)
- Maturation

Genes (sub-pathways included) (32): A4A49_00696, A4A49_18321, A4A49_19740, A4A49_30058, A4A49_36414, A4A49_40253, FEN1-A, GINS2, LIG1, LOC109205448, LOC109208336, LOC109208699, LOC109209943, LOC109212050, LOC109218900, LOC109223281, LOC109228486, LOC109228738, LOC109229706, LOC109238896, LOC109240951, LOC109244376, MCM4, MCM5, MCM6, MCM7, OSI_1, PCNA, RFC2_1, RFC3_0, RPA3B_0, RPA3B_1